Redox homeostasis > ascorbate-based redox regulation > ascorbate metabolism > L-gulose and D-gluconorate biosynthesis pathways > L-gulono-1,4-lactone oxidase (GULLO)
Eragrostis curvula, MapMan bin assignment (PLAZA 5.0)

Identifier: 10.5.6.2.1
Parent bin: Redox homeostasis > ascorbate-based redox regulation > ascorbate metabolism > L-gulose and D-gluconorate biosynthesis pathways

Genes assigned to this bin (15):
EJB05_05915, EJB05_09248, EJB05_10106, EJB05_10114, EJB05_10144, EJB05_10145, EJB05_24221, EJB05_24267, EJB05_25401, EJB05_28319, EJB05_50714, EJB05_55924, EJB05_57508, EJB05_57509, EJB05_57726
